Organism: Chlamydomonas reinhardtii
Source: MapMan bin assignment (PLAZA 5.0)

Genes assigned to this bin (1):
- CHLRE_12g499350v5 (uncharacterized protein)

MapMan bin: Solute transport > channels > MCU calcium uniporter complex > regulator component MICU
Identifier: 24.3.15.2
Parent bin: Solute transport > channels > MCU calcium uniporter complex
